Organism: Acer truncatum
Source: MapMan bin assignment (PLAZA 5.0)

Genes assigned to this bin (1):
- Atru.chr4.1363

MapMan bin: Photosynthesis > photophosphorylation > photosystem II > assembly > membrane fusion protein (VIPP)
Identifier: 1.1.1.3.24
Parent bin: Photosynthesis > photophosphorylation > photosystem II > assembly
